Glutathione biosynthesis in Hyphomonas chukchiensis

Class: Sulfur metabolism. Proteins placed by automatic annotation (unreviewed entries).

Sub-pathway: glutathione from L-cysteine and L-glutamate
Step 2 of 2: glutathione synthase (EC 6.3.2.3). Genes: gshB (HY30_01600, A0A062UGF2)
  gamma-L-glutamyl-L-cysteine + glycine + ATP = glutathione + ADP + phosphate + H(+) [RHEA:13557]
